Pathway: Virion - Herpesvirus - Anastrepha obliqua (West Indian fruit fly)
KEGG pathway aoq03266
Organism: Anastrepha obliqua (West Indian fruit fly) (Eukaryotes > Animals > Insects > Diptera)
Projected from a reference pathway through KEGG orthologs, so not all of it need apply to this organism.
Only part of this genome's gene assignments is listed here.
Class: Genetic Information Processing > Information processing in viruses

Genes
  Ide (129243038): insulysin [K01408; EC 3.4.24.56]
  Lerp (129236925): insulin-like growth factor 2 receptor [K06564]
